One subsystem of EMBL GEMs Bifidobacterium commune R 52791, a genome-scale metabolic model of Bifidobacterium commune R 52791: 4 reactions and 4 genes.
The model file names no subsystems; reactions are grouped by the subsystem or pathway that their identifiers have in BiGG, VMH, KEGG or MetaCyc, so a group may be only a fragment of its pathway.

1. Alanine racemase, EC 5.1.1.1
   L-Alanine <-> D-Alanine  (cytosol)
   Genes: WP_091847578.1

2. L-alanine transaminase, EC 2.6.1.2
   2-Oxoglutarate + L-Alanine <-> L-Glutamate + Pyruvate  (cytosol)
   Genes: WP_091847203.1 or WP_091847728.1

3. Aspartate transaminase, EC 2.6.1.1
   2-Oxoglutarate + L-Aspartate <-> L-Glutamate + Oxaloacetate  (cytosol)
   Genes: WP_091847203.1 or WP_091847728.1 or WP_091847930.1

4. Asparagine synthetase, EC 6.3.1.1
   L-Aspartate + ATP + Ammonium -> AMP + L-Asparagine + H+ + Diphosphate  (cytosol)

Genes: WP_091847578.1, WP_091847203.1, WP_091847728.1, WP_091847930.1

Subsystem: Alanine and Aspartate Metabolism